# Peptidoglycan biosynthesis - Paracoccus pantotrophus
KEGG pathway ppan00550
Organism: Paracoccus pantotrophus (Prokaryotes > Bacteria > Alphaproteobacteria > Paracoccus)
Derived from the reference map by orthology, which does not show that the pathway is active here.
Class: Metabolism > Glycan biosynthesis and metabolism

## Reactions
- UDP-N-acetyl-alpha-D-glucosamine => UDP-N-acetyl-3-(1-carboxyvinyl)-D-glucosamine. Phosphoenolpyruvate + UDP-N-acetyl-alpha-D-glucosamine <=> UDP-N-acetyl-3-(1-carboxyvinyl)-D-glucosamine + Orthophosphate (R00660, EC 2.5.1.7). Catalysed by UDP-N-acetylglucosamine 1-carboxyvinyltransferase: murA (ESD82_13850).
- UDP-N-acetyl-3-(1-carboxyvinyl)-D-glucosamine => UDP-N-acetylmuramate. UDP-N-acetylmuramate + NAD+ <=> UDP-N-acetyl-3-(1-carboxyvinyl)-D-glucosamine + NADH + H+ (R03191, EC 1.3.1.98). Catalysed by UDP-N-acetylmuramate dehydrogenase: murB (ESD82_06740).
- UDP-N-acetylmuramate => UDP-N-acetylmuramoyl-L-alanine. ATP + UDP-N-acetylmuramate + L-Alanine <=> ADP + Orthophosphate + UDP-N-acetylmuramoyl-L-alanine (R03193, EC 6.3.2.8). Catalysed by UDP-N-acetylmuramate--alanine ligase: ESD82_06760.
- UDP-N-acetylmuramoyl-L-alanine => UDP-N-acetylmuramoyl-L-alanyl-D-glutamate. ATP + UDP-N-acetylmuramoyl-L-alanine + D-Glutamate <=> ADP + Orthophosphate + UDP-N-acetylmuramoyl-L-alanyl-D-glutamate (R02783, EC 6.3.2.9). Catalysed by UDP-N-acetylmuramoylalanine--D-glutamate ligase: ESD82_12450.
- UDP-N-acetylmuramoyl-L-alanyl-gamma-D-glutamyl-L-lysine + D-Alanyl-D-alanine => UDPMurNAc(oyl-L-Ala-D-gamma-Glu-L-Lys-D-Ala-D-Ala). ATP + UDP-N-acetylmuramoyl-L-alanyl-gamma-D-glutamyl-L-lysine + D-Alanyl-D-alanine <=> ADP + Orthophosphate + UDPMurNAc(oyl-L-Ala-D-gamma-Glu-L-Lys-D-Ala-D-Ala) (R04573, EC 6.3.2.10). Catalysed by UDP-N-acetylmuramoyl-tripeptide--D-alanyl-D-alanine ligase: murF (ESD82_12440).
- UDPMurNAc(oyl-L-Ala-D-gamma-Glu-L-Lys-D-Ala-D-Ala) + di-trans,poly-cis-Undecaprenyl phosphate => MurAc(oyl-L-Ala-D-gamma-Glu-L-Lys-D-Ala-D-Ala)-diphospho-undecaprenol. UDPMurNAc(oyl-L-Ala-D-gamma-Glu-L-Lys-D-Ala-D-Ala) + di-trans,poly-cis-Undecaprenyl phosphate <=> UMP + MurAc(oyl-L-Ala-D-gamma-Glu-L-Lys-D-Ala-D-Ala)-diphospho-undecaprenol (R05629, EC 2.7.8.13). Catalysed by phospho-N-acetylmuramoyl-pentapeptide-transferase: ESD82_12445.
- MurAc(oyl-L-Ala-D-gamma-Glu-L-Lys-D-Ala-D-Ala)-diphospho-undecaprenol => Undecaprenyl-diphospho-N-acetylmuramoyl-(N-acetylglucosamine)-L-alanyl-gamma-D-glutamyl-L-lysyl-D-alanyl-D-alanine. MurAc(oyl-L-Ala-D-gamma-Glu-L-Lys-D-Ala-D-Ala)-diphospho-undecaprenol + UDP-N-acetyl-alpha-D-glucosamine <=> Undecaprenyl-diphospho-N-acetylmuramoyl-(N-acetylglucosamine)-L-alanyl-gamma-D-glutamyl-L-lysyl-D-alanyl-D-alanine + UDP (R05662, EC 2.4.1.227). Catalysed by UDP-N-acetylglucosamine--N-acetylmuramyl-(pentapeptide) pyrophosphoryl-undecaprenol N-acetylglucosamine transferase: ESD82_06765.
- UDP-N-acetylmuramoyl-L-alanyl-D-glutamate => UDP-N-acetylmuramoyl-L-alanyl-gamma-D-glutamyl-meso-2,6-diaminopimelate. ATP + UDP-N-acetylmuramoyl-L-alanyl-D-glutamate + meso-2,6-Diaminoheptanedioate <=> ADP + Orthophosphate + UDP-N-acetylmuramoyl-L-alanyl-gamma-D-glutamyl-meso-2,6-diaminopimelate (R02788, EC 6.3.2.13). Catalysed by UDP-N-acetylmuramoyl-L-alanyl-D-glutamate--2,6-diaminopimelate ligase: ESD82_12435.
- UDP-N-acetylmuramoyl-L-alanyl-gamma-D-glutamyl-meso-2,6-diaminopimelate + D-Alanyl-D-alanine => UDP-N-acetylmuramoyl-L-alanyl-D-glutamyl-6-carboxy-L-lysyl-D-alanyl-D-alanine. ATP + UDP-N-acetylmuramoyl-L-alanyl-gamma-D-glutamyl-meso-2,6-diaminopimelate + D-Alanyl-D-alanine <=> ADP + Orthophosphate + UDP-N-acetylmuramoyl-L-alanyl-D-glutamyl-6-carboxy-L-lysyl-D-alanyl-D-alanine (R04617, EC 6.3.2.10). Catalysed by UDP-N-acetylmuramoyl-tripeptide--D-alanyl-D-alanine ligase: murF.
- UDP-N-acetylmuramoyl-L-alanyl-D-glutamyl-6-carboxy-L-lysyl-D-alanyl-D-alanine + di-trans,poly-cis-Undecaprenyl phosphate => Undecaprenyl-diphospho-N-acetylmuramoyl-L-alanyl-D-glutamyl-meso-2,6-diaminopimeloyl-D-alanyl-D-alanine. UDP-N-acetylmuramoyl-L-alanyl-D-glutamyl-6-carboxy-L-lysyl-D-alanyl-D-alanine + di-trans,poly-cis-Undecaprenyl phosphate <=> UMP + Undecaprenyl-diphospho-N-acetylmuramoyl-L-alanyl-D-glutamyl-meso-2,6-diaminopimeloyl-D-alanyl-D-alanine (R05630, EC 2.7.8.13). Catalysed by phospho-N-acetylmuramoyl-pentapeptide-transferase: ESD82_12445.
- Undecaprenyl-diphospho-N-acetylmuramoyl-L-alanyl-D-glutamyl-meso-2,6-diaminopimeloyl-D-alanyl-D-alanine => Undecaprenyl-diphospho-N-acetylmuramoyl-(N-acetylglucosamine)-L-alanyl-D-glutamyl-meso-2,6-diaminopimeloyl-D-alanyl-D-alanine. Undecaprenyl-diphospho-N-acetylmuramoyl-L-alanyl-D-glutamyl-meso-2,6-diaminopimeloyl-D-alanyl-D-alanine + UDP-N-acetyl-alpha-D-glucosamine <=> Undecaprenyl-diphospho-N-acetylmuramoyl-(N-acetylglucosamine)-L-alanyl-D-glutamyl-meso-2,6-diaminopimeloyl-D-alanyl-D-alanine + UDP (R05032, EC 2.4.1.227). Catalysed by UDP-N-acetylglucosamine--N-acetylmuramyl-(pentapeptide) pyrophosphoryl-undecaprenol N-acetylglucosamine transferase: ESD82_06765.
- UDP-N-acetyl-3-(1-carboxyvinyl)-D-glucosamine => UDP-N-acetylmuramate. UDP-N-acetylmuramate + NADP+ <=> UDP-N-acetyl-3-(1-carboxyvinyl)-D-glucosamine + NADPH + H+ (R03192, EC 1.3.1.98). Catalysed by UDP-N-acetylmuramate dehydrogenase: murB.
- D-Alanine <=> D-Alanyl-D-alanine. ATP + 2 D-Alanine <=> ADP + Orthophosphate + D-Alanyl-D-alanine (R01150, EC 6.3.2.4). Catalysed by D-alanine-D-alanine ligase: ESD82_06735.
- trans,trans-Farnesyl diphosphate => di-trans,poly-cis-Undecaprenyl diphosphate. trans,trans-Farnesyl diphosphate + 8 Isopentenyl diphosphate <=> di-trans,poly-cis-Undecaprenyl diphosphate + 8 Diphosphate (R06447, EC 2.5.1.31). Catalysed by undecaprenyl diphosphate synthase: uppS (ESD82_03570).
- di-trans,poly-cis-Undecaprenyl diphosphate => di-trans,poly-cis-Undecaprenyl phosphate. di-trans,poly-cis-Undecaprenyl diphosphate + H2O <=> di-trans,poly-cis-Undecaprenyl phosphate + Orthophosphate (R05627, EC 3.6.1.27). Catalysed by undecaprenyl-diphosphatase: ESD82_11950.

## Other genes on the map
- ESD82_12430: penicillin-binding protein 2 [K03587; EC 3.4.16.4]
- ESD82_06770: cell division protein FtsW [K03588; EC 2.4.99.28]
- mtgA (ESD82_18690): monofunctional biosynthetic peptidoglycan transglycosylase [K03814; EC 2.4.99.28]
- ESD82_05355: penicillin-binding protein 1A [K05366; EC 2.4.99.28, 3.4.16.4]
- pbpC (ESD82_12695): penicillin-binding protein 1C [K05367; EC 2.4.99.28]
- mrdA (ESD82_04710): penicillin-binding protein 2 [K05515; EC 3.4.16.4]
- rodA (ESD82_04715): rod shape-determining protein RodA [K05837; EC 2.4.99.28]
- ESD82_13375: D-alanyl-D-alanine carboxypeptidase [K07258; EC 3.4.16.4]
- ESD82_14745: D-alanyl-D-alanine carboxypeptidase [K07258; EC 3.4.16.4]
- ESD82_15185: peptidase S13 [K07259; EC 3.4.16.4, 3.4.21.-]
